L-phenylalanine degradation in Sinosporangium album

Class: Amino-acid degradation. Proteins placed by automatic annotation (unreviewed entries).

Other members. Genes: SAMN05421505_11654 (A0A1G8CKV3)
